One subsystem of Path2Models BMID000000140988, a genome-scale metabolic model of Postia placenta (strain ATCC 44394 / Madison 698-R): 2 reactions and 4 genes.
The model assigns no subsystems; reactions are grouped by the KEGG pathway of their KEGG reaction, so a group may be only a fragment of its pathway. Arrows are two-way because the pipeline did not curate directions.

1. (N-Acetylneuraminyl)-galactosylglucosylceramide N-acetylgalactosaminyltransferase, EC 2.4.1.165, 2.4.1.92
   H(+) + UDP + beta-D-GalNAc-(1->4)-[alpha-Neu5Ac-(2->3)]-beta-D-Gal-(1->4)-beta-D-Glc-(1<->1')-Cer <-> UDP-N-acetyl-alpha-D-galactosamine + alpha-N-acetylneuraminyl-(2->3)-alpha-D-galactosyl-(1->4)-beta-D-glucosyl-(1<->1)-ceramide  (intracellular)
   Genes: POSPLDRAFT_134894 or POSPLDRAFT_134907 or POSPLDRAFT_135046 or POSPLDRAFT_61331

2. N-Acetyl-D-galactosaminyl-(N-acetylneuraminyl)-D-galactosyl-D- glucosylceramide N-acetylhexosaminohydrolase, EC 3.2.1.52
   H2O + beta-D-GalNAc-(1->4)-[alpha-Neu5Ac-(2->3)]-beta-D-Gal-(1->4)-beta-D-Glc-(1<->1')-Cer <-> N-acetyl-D-galactosamine + alpha-N-acetylneuraminyl-(2->3)-alpha-D-galactosyl-(1->4)-beta-D-glucosyl-(1<->1)-ceramide  (intracellular)
   Genes: POSPLDRAFT_134894 or POSPLDRAFT_134907 or POSPLDRAFT_135046 or POSPLDRAFT_61331

Genes: POSPLDRAFT_134894, POSPLDRAFT_134907, POSPLDRAFT_135046, POSPLDRAFT_61331

Subsystem: Glycosphingolipid biosynthesis - ganglio series